One subsystem of EMBL GEMs Komagataeibacter medellinensis NBRC 3288, a genome-scale metabolic model of Komagataeibacter medellinensis NBRC 3288: 3 reactions and 1 gene.
The model file names no subsystems; reactions are grouped by the subsystem or pathway that their identifiers have in BiGG, VMH, KEGG or MetaCyc, so a group may be only a fragment of its pathway.

- ATP + Deoxyadenosine → ADP + DAMP + H+ in the cytosol. Deoxyadenosine kinase (EC 2.7.1.76), no gene assigned.
- ATP + Deoxyguanosine → ADP + DGMP + H+ in the cytosol. Deoxyguanosine kinase (EC 2.7.1.113, 2.7.1.145, 2.7.1.74), no gene assigned.
- Guanosine + H2O → Guanine + D-Ribose in the cytosol. Gnnuc (EC 3.2.2.8), encoded by WP_014104368.1.

Subsystem: Purine metabolism